EMBL GEMs Clostridium oryzae DSM 28571: Lipids
Organism: Clostridium oryzae DSM 28571
4 reactions and 1 gene.
The model file names no subsystems; reactions are grouped by the subsystem or pathway that their identifiers have in BiGG, VMH, KEGG or MetaCyc, so a group may be only a fragment of its pathway.

- Acetyl-CoA + Decanoyl CoA <-> 3-Oxododecanoyl-CoA + CoA in the cytosol. Acetyl CoA C acyltransferase  decanoyl CoA (EC 2.3.1.16), no gene assigned.
- Acetyl-CoA + Dodecanoyl CoA n C120CoA <-> 3-Oxotetradecanoyl-CoA + CoA in the cytosol. Acetyl CoA C acyltransferase  dodecanoyl CoA, no gene assigned.
- NAD+ + Decanoyl CoA <-> Trans-Dec-2-enoyl-CoA + H+ + NADH in the cytosol. Acyl CoA dehydrogenase  decanoyl CoA (EC 1.1.1, 1.3.99.3), encoded by WP_079424300.1.
- NAD+ + Dodecanoyl CoA n C120CoA <-> H+ + NADH + Trans Dodec 2 enoyl CoA in the cytosol. Acyl CoA dehydrogenase  dodecanoyl CoA, encoded by WP_079424300.1.